# Cytoskeleton organisation > microtubular network > Kinesin microtubule-based motor protein activities > motor protein (Kinesin-7)

Organism: Daucus carota
Source: MapMan bin assignment (PLAZA 5.0)

Genes assigned to this bin (17):
- DCAR_004531
- DCAR_006071
- DCAR_022444
- DCAR_028529
- DCAR_022916
- DCAR_000465
- DCAR_019861
- DCAR_017343
- DCAR_011365
- DCAR_025993
- DCAR_028950
- DCAR_003684
- DCAR_003649
- DCAR_020061
- DCAR_009689
- DCAR_015153
- DCAR_014381

Identifier: 20.1.3.6
Parent bin: Cytoskeleton organisation > microtubular network > Kinesin microtubule-based motor protein activities
